Organism: Zea mays B73
Source: MaizeGDB_E2P2_B73 E2P2 pathway table (computationally predicted pathway/genome database)

Steps:
1. glycerol [out] => glycerol [in] (location: inner membrane (sensu Gram-negative Bacteria))
   no enzyme is linked to this step in the database
2. glycerol + ATP => H+ + sn-glycerol 3-phosphate + ADP (EC 2.7.1.30)
   enzyme: glycerol kinase, encoded by Zm00001eb068580
3. an electron-transfer quinone + sn-glycerol 3-phosphate [in] => an electron-transfer quinol + glycerone phosphate [in] (EC 1.1.5.3; location: inner membrane (sensu Gram-negative Bacteria))
   enzyme: glycerol-3-phosphate dehydrogenase, encoded by Zm00001eb419210

Genes (2): Zm00001eb068580, Zm00001eb419210

Pathway name: glycerol degradation I

Identifier: PWY-4261
Pathway class: Glycerol Degradation
Linked pathways: glycerone phosphate -> gluconeogenesis I -> Glycolysis
Evidence in the reference record: experimental

Summary (from the reference record of this pathway):
In higher plants, the primary seed storage reserve is triacylglycerol. During seed germination, triacylglycerol is broken down to fatty acids and glycerol. Fatty acids are converted to sucrose via glyoxylate cycle to support seedling growth. Radio tracer experiments have also demonstrated that glycerol can be converted to sucrose as well. The contribution of carbon stored as glycerol is relatively small, being estimated of 5% of the total carbon. Two possible routes of glycerol catabolism have been proposed. In the first pathway, glycerol is phosphorylated to glycerol-3-phosphate by glycerol kinase, and then converted to dihydroxyacetone phosphate by glycerol-3-phosphate dehydrogenase. In the second pathway, glycerol is coverted to dihydroxyacetone by NAD-dependent glycerol dehydrogenase, and then phosphorylated to dihydroxyacetone phosphate by dihydroxyacetone kinase. The assertion of the first pathway, not the second pathway, in plants is supported by the following evidence: glycerol kinase and glycerol-3-phosphate dehydrogenase activities are detected in germinating seeds, whereas NAD-dependent glycerol dehydrogenase activity is not; the highest expression of the glycerol kinase and the FAD-dependent glycerol-3-phosphate dehydrogenase genes are detected during seed germination; the glycerol kinase mutant, gli1, of Arabidopsis is disrupted in glycerol catabolism and accumulates glycerol. It is worth noting that, in addition to the mitochondrial FAD-dependent glycerol-3-phosphate dehydrogenase, plants also have cytosolic and plastidial NAD-dependent glycerol-3-phosphate dehydrogenase that can convert glycerol-3-phosphate to dihydroxyacetone phosphate. But the NAD-dependent glycerol-3-phosphate dehydrogenase is unlikely to be involved in glycerol degradation since the equilibrium constant favors the synthesis of glycerol-3-phosphate. The product of glycerol degradation, dihydroxyacetone phosphate, can be converted to sugars via gluconeogenesis.
